Pyridoxine 5'-phosphate biosynthesis in Galbibacter orientalis DSM 19592

Class: Cofactor biosynthesis. Proteins placed by automatic annotation (unreviewed entries).

Sub-pathway: pyridoxine 5'-phosphate from D-erythrose 4-phosphate
Step 3 of 5: phosphoserine transaminase (EC 2.6.1.52). Genes: serC (JoomaDRAFT_3541, I3CA37)
  4-(phosphooxy)-L-threonine + 2-oxoglutarate = (R)-3-hydroxy-2-oxo-4-phosphooxybutanoate + L-glutamate [RHEA:16573]
  O-phospho-L-serine + 2-oxoglutarate = 3-phosphooxypyruvate + L-glutamate [RHEA:14329]
Step 5 of 5: pyridoxine 5'-phosphate synthase (EC 2.6.99.2). Genes: pdxJ (JoomaDRAFT_1832, I3C5E3)
  3-amino-2-oxopropyl phosphate + 1-deoxy-D-xylulose 5-phosphate = pyridoxine 5'-phosphate + phosphate + 2 H2O + H(+) [RHEA:15265]
